GMP biosynthesis via salvage pathway in Fructilactobacillus sanfranciscensis TMW 1.1304

Class: Purine metabolism. Proteins placed by automatic annotation (unreviewed entries).

Sub-pathway: GMP from guanine
Step 1 of 1: hypoxanthine phosphoribosyltransferase (EC 2.4.2.8). Genes: LSA_04300 (G2KUY9)
  GMP + diphosphate = guanine + 5-phospho-alpha-D-ribose 1-diphosphate [RHEA:25424]
  IMP + diphosphate = hypoxanthine + 5-phospho-alpha-D-ribose 1-diphosphate [RHEA:17973]
